One CAZy family.
Note: Family created after the demonstration of a module, in the LicA protein of Acetivibrio thermocellus DSM 1237, binding to xylan, yeast b-glucan, chitin and chitosan as shown by Dvortsov and coworkers 2009 [PMID=19389758].

Characterized enzymes:
bi-functional exo-β-1,3-glucanase and endo-β-1,3-glucanase / laminarinase (Calkro_0111), EC 3.2.1.39, 3.2.1.58 - Caldicellulosiruptor kronotskyensis 2002; GenBank ADQ45027.1; UniProt E4SCH2
β-1,3-1,4-glucanase (LicA;CtGlc16A;Cthe_2809) (Glc16A=Lic16A), EC 3.2.1.73 - Hungateiclostridium thermocellum ATCC 27405; GenBank ABN54008.1; UniProt A3DJ79
lichenase A / laminarinase (LicA) (Lic16A), EC 3.2.1.6, 3.2.1.73 - Hungateiclostridium thermocellum DSM 1237; GenBank CAA61884.2; UniProt Q59328
endo-β-1,3(4)-glucanase (LicA), EC 3.2.1.6 - Hungateiclostridium thermocellum F7; GenBank CAC27412.2; UniProt Q59328
endo-β-1,3-glucanase (LamA), EC 3.2.1.39, 3.2.1.6 - Paenibacillus sp. CCRC 17245; GenBank ABJ15796.1; UniProt Q000P7
multi-modular chitinase (ChiW), EC 3.2.1.14 - Paenibacillus sp. FPU-7; GenBank BAM67143.1; PDB 5GZT

Together, these records describe Carbohydrate-Binding Module family CBM54.